A KEGG organism pathway
Organism: Pseudolactococcus piscium (Prokaryotes > Bacteria > Bacilli > Pseudolactococcus)
Projected from a reference pathway through KEGG orthologs, so not all of it need apply to this organism.

[Interactions and regulation (reference wiring, genes placed by orthology)]
* yacG inhibits beta-Lactam antibiotics.
* beta-Lactam antibiotics inhibits LACPI_0543 [mrcA], LACPI_2115 [pbp1b], LACPI_0241 [pbp2A], LACPI_0425 [pbp2B], pbpX and LACPI_1428 [abcA].
* beta-Lactam antibiotics indirectly activates oppA2 group (oppA2, oppB2, oppC2, oppD2, oppF2).
* oppA2 group indirectly activates LACPI_0928 [nagZ].

[Genes]
* LACPI_0928: Putative beta-N-acetylglucosaminidase/beta-glucosidase [K01207; EC 3.2.1.52]
* yacG (LACPI_0014): Beta-lactamase-type transpeptidase YacG [K01467; EC 3.5.2.6]
* oppA2 (LACPI_1995): Oligopeptide transport system oligopeptide-binding protein 2 OppA2 [K15580]
* oppB2 (LACPI_1994): Oligopeptide transport system permease protein 2 OppB2 [K15581]
* oppC2 (LACPI_1993): Oligopeptide transport system permease protein 2 OppC2 [K15582]
* oppD2 (LACPI_1992): Oligopeptide transport system ATP-binding protein 2 OppD2 [K15583]
* oppF2 (LACPI_1991): Oligopeptide transport system ATP-binding protein 2 OppF2 [K10823]
* LACPI_1428: Multidrug resistance ABC transporter ATP-binding and permease protein [K18104; EC 7.6.2.2]
* LACPI_0543: Penicillin-binding protein 1A [K05366; EC 2.4.99.28, 3.4.16.4]
* LACPI_2115: Penicillin-binding protein 1B [K03693]
* LACPI_0241: Penicillin-binding protein [K12555; EC 2.4.99.28, 3.4.16.4]
* LACPI_0425: Penicillin-binding protein 2B [K00687]
* pbpX (LACPI_0943): Penicillin-binding protein 2X PbpX [K12556]

The pathway described above: beta-Lactam resistance - Pseudolactococcus piscium
KEGG pathway lpk01501
Class: Human Diseases > Drug resistance: antimicrobial

The beta-lactam antibiotics are the most widely used group of antibiotics, which exert their effect by interfering with the structural crosslinking of peptidoglycans in bacterial cell walls. Over the past decades, a rapid increase in the number of beta-lactam-resistant clinical isolates is observed. Bacterial resistance to beta-lactam antibiotics can be achieved by any of the following strategies: producing inactivating enzymes called beta-lactamases, altering the beta-lactam targets of penicillin-binding proteins (PBPs), reducing transport of beta-lactams into the periplasmic space via changes in porins, and using the mechanisms for exclusion of beta-lactams by way of efflux pumps. Resistance may result from intrinsic properties of organisms, through gene mutations, and through plasmid- and transposon-specified genes.
